Ribosome - Halocatena salina
KEGG pathway haad03010
Organism: Halocatena salina (Prokaryotes > Archaea > Methanobacteriota > Halocatena)
Genes are placed on KEGG's reference pathway by orthology. The organism may not use every step.
Class: Genetic Information Processing > Translation

Genes:
* rpl12p (MW046_10960): large subunit ribosomal protein L12 [K02869]
* MW046_11280: 50S ribosomal protein L14 [K02874]
* MW046_02180: 50S ribosomal protein L18e [K02883]
* MW046_11255: 50S ribosomal protein L22 [K02890]
* rplX (MW046_11285): large subunit ribosomal protein L24 [K02895]
* MW046_03660: 50S ribosomal protein L24e [K02896]
* rpmC (MW046_11265): large subunit ribosomal protein L29 [K02904]
* MW046_04390: 50S ribosomal protein L37e [K02922]
* rpl4p (MW046_11235): large subunit ribosomal protein L4e [K02930]
* MW046_11295: 50S ribosomal protein L5 [K02931]
* rpl7ae (MW046_03670): large subunit ribosomal protein L7Ae [K02936]
* MW046_11275: 30S ribosomal protein S17 [K02961]
* MW046_04910: 30S ribosomal protein S17e [K02962]
* MW046_05050: 30S ribosomal protein S19e [K02966]
* rpsB (MW046_02210): small subunit ribosomal protein S2 [K02967]
* MW046_04615: 30S ribosomal protein S24e [K02974]
* MW046_05535: 30S ribosomal protein S3ae [K02984]
* MW046_02160: 30S ribosomal protein S4 [K02986]
* MW046_08690: 30S ribosomal protein S6e [K02991]
* MW046_11305: 30S ribosomal protein S8 [K02994]
* MW046_11850: 30S ribosomal protein S8e [K02995]
